Cytoskeleton organisation > nuclear dynamics > nuclear movement > SUN-WIP cytoskeleton-nucleoskeleton-linker complex > outer nuclear envelope component WIP
Salvia bowleyana, MapMan bin assignment (PLAZA 5.0)

Identifier: 20.4.2.1.2
Parent bin: Cytoskeleton organisation > nuclear dynamics > nuclear movement > SUN-WIP cytoskeleton-nucleoskeleton-linker complex

Genes assigned to this bin (1):
- SalBow8G1693
